L-arginine biosynthesis in Shewanella fodinae

Class: Amino-acid biosynthesis. Proteins placed by automatic annotation (unreviewed entries).

Sub-pathway: N(2)-acetyl-L-ornithine from L-glutamate
Step 1 of 4: amino-acid N-acetyltransferase (EC 2.3.1.1). Genes: argA (EDC91_13110, A0A4R2F303)
  L-glutamate + acetyl-CoA = N-acetyl-L-glutamate + CoA + H(+) [RHEA:24292]
Step 2 of 4: acetylglutamate kinase (EC 2.7.2.8). Genes: argB (EDC91_13626, A0A4R2F208)
  N-acetyl-L-glutamate + ATP = N-acetyl-L-glutamyl 5-phosphate + ADP [RHEA:14629]
Step 3 of 4: N-acetyl-gamma-glutamyl-phosphate reductase (EC 1.2.1.38). Genes: argC (EDC91_13627, A0A4R2FEE3)
  N-acetyl-L-glutamate 5-semialdehyde + phosphate + NADP(+) = N-acetyl-L-glutamyl 5-phosphate + NADPH + H(+) [RHEA:21588]
Step 4 of 4: acetylornithine transaminase (EC 2.6.1.11). Genes: argD (EDC91_12529, A0A4R2F5E6)
  N(2)-acetyl-L-ornithine + 2-oxoglutarate = N-acetyl-L-glutamate 5-semialdehyde + L-glutamate [RHEA:18049]

Sub-pathway: carbamoyl phosphate from bicarbonate
Step 1 of 1: carbamoyl-phosphate synthase (glutamine-hydrolyzing) (EC 6.3.5.5). Genes: carA (EDC91_12316, A0A4V2RRX4)
  hydrogencarbonate + L-glutamine + 2 ATP + H2O = carbamoyl phosphate + L-glutamate + 2 ADP + phosphate + 2 H(+) [RHEA:18633]
  L-glutamine + H2O = L-glutamate + NH4(+) [RHEA:15889]
Step 1 of 1: carbamoyl-phosphate synthase (glutamine-hydrolyzing) (EC 6.3.5.5); carbamoyl-phosphate synthase (ammonia) (EC 6.3.4.16). Genes: carB (EDC91_12317, A0A4R2F5Y0)
  hydrogencarbonate + L-glutamine + 2 ATP + H2O = carbamoyl phosphate + L-glutamate + 2 ADP + phosphate + 2 H(+) [RHEA:18633]
  hydrogencarbonate + NH4(+) + 2 ATP = carbamoyl phosphate + 2 ADP + phosphate + 2 H(+) [RHEA:18029]

Sub-pathway: L-arginine from L-ornithine and carbamoyl phosphate
Step 2 of 3: argininosuccinate synthase (EC 6.3.4.5). Genes: argG (EDC91_13624, A0A4R2F5X1)
  L-citrulline + L-aspartate + ATP = 2-(N(omega)-L-arginino)succinate + AMP + diphosphate + H(+) [RHEA:10932]
Step 3 of 3: argininosuccinate lyase (EC 4.3.2.1); amino-acid N-acetyltransferase (EC 2.3.1.1). Genes: argH (EDC91_13623, A0A4R2F3Y1)
  2-(N(omega)-L-arginino)succinate = fumarate + L-arginine [RHEA:24020]
  L-glutamate + acetyl-CoA = N-acetyl-L-glutamate + CoA + H(+) [RHEA:24292]

Not placed at a step:
Other members. Genes: argR (EDC91_13726, A0A4R2F896)
